Receptor: gpr182
Organism: Xenopus tropicalis

Ligands in cell-cell communication lists:
1. cxcl10: listed by ConnectomeDB2025; inferred from the human pair; PMID 33875597
2. cxcl12 (Stromal cell-derived factor 1): listed by ConnectomeDB2025; inferred from the human pair; PMID 33875597
3. cxcl13: listed by ConnectomeDB2025; inferred from the human pair; PMID 33875597, 37554323